MapMan bin: Protein modification > glycosylation > N-linked glycosylation > complex N-glycan maturation > N-acetylglucosaminyltransferase (GnT-II)
Species: Cenchrus purpureus
Database: MapMan bin assignment (PLAZA 5.0)
Identifier: 18.1.1.6.6
Parent bin: Protein modification > glycosylation > N-linked glycosylation > complex N-glycan maturation

Genes assigned to this bin (2):
- GWHGAORA025624
- GWHGAORA061122
